Organism: Maridesulfovibrio salexigens DSM 2638. Proteins placed by automatic annotation (unreviewed entries).

Sub-pathway: 2-hydroxy-3-oxobutyl phosphate from D-ribulose 5-phosphate
Step 1 of 1: 3,4-dihydroxy-2-butanone-4-phosphate synthase (EC 4.1.99.12); GTP cyclohydrolase II (EC 3.5.4.25). Genes: ribBA (Desal_0653, C6BYC8)
  D-ribulose 5-phosphate = (2S)-2-hydroxy-3-oxobutyl phosphate + formate + H(+) [RHEA:18457]
  GTP + 4 H2O = 2,5-diamino-6-hydroxy-4-(5-phosphoribosylamino)-pyrimidine + formate + 2 phosphate + 3 H(+) [RHEA:23704]

Sub-pathway: 5-amino-6-(D-ribitylamino)uracil from GTP
Step 2 of 4: diaminohydroxyphosphoribosylaminopyrimidine deaminase (EC 3.5.4.26); 5-amino-6-(5-phosphoribosylamino)uracil reductase (EC 1.1.1.193). Genes: Desal_0655 (C6BYD0)
  2,5-diamino-6-hydroxy-4-(5-phosphoribosylamino)-pyrimidine + H2O + H(+) = 5-amino-6-(5-phospho-D-ribosylamino)uracil + NH4(+) [RHEA:21868]
  5-amino-6-(5-phospho-D-ribitylamino)uracil + NADP(+) = 5-amino-6-(5-phospho-D-ribosylamino)uracil + NADPH + H(+) [RHEA:17845]

Pathway: riboflavin biosynthesis (cofactor biosynthesis) in Maridesulfovibrio salexigens DSM 2638.
